One subsystem of EMBL GEMs Bacillus gottheilii FJAT 2394, a genome-scale metabolic model of Bacillus gottheilii FJAT 2394: 3 reactions and 2 genes.
The model file names no subsystems; reactions are grouped by the subsystem or pathway that their identifiers have in BiGG, VMH, KEGG or MetaCyc, so a group may be only a fragment of its pathway.

reaction | equation | compartment | EC | gene rule | PMID
Benzyl alcohol dehydrogenase | Nicotinamide adenine dinucleotide + Benzyl alcohol <=> H+ + Nicotinamide adenine dinucleotide - reduced + Benzaldehyde | cytosol | 1.1.1.90 | WP_066449330.1 | -
Benzaldehyde dehydrogenase | H2O + Nicotinamide adenine dinucleotide + Benzaldehyde => 2 H+ + Nicotinamide adenine dinucleotide - reduced + Benzoate | cytosol | 1.2.1.29 | WP_066444546.1 | -
VNDH 2 | H2O + Nicotinamide adenine dinucleotide + 4-Hydroxybenzaldehyde => 4-Hydroxybenzoate + 2 H+ + Nicotinamide adenine dinucleotide - reduced | cytosol | 1.2.1.64 | WP_066444546.1 | -

Subsystem: Aromatic Compound degradation